Nucleotides and nucleic acids in Streptococcus orisratti DSM 15617
Subsystem of EMBL GEMs Streptococcus orisratti DSM 15617, a genome-scale metabolic model of Streptococcus orisratti DSM 15617. It holds 7 reactions and 3 genes.
The model file names no subsystems; reactions are grouped by the subsystem or pathway that their identifiers have in BiGG, VMH, KEGG or MetaCyc, so a group may be only a fragment of its pathway.

reaction | equation | compartment | EC | gene rule | PMID
ADADir: Deoxycytidine kinase | ATP + Deoxycytidine -> ADP + DCMP + H+ | cytosol | 2.7.1.145, 2.7.1.213, 2.7.1.74 | A3I7_RS0107435 [WP_018376158_1] | -
NADK1: NAD kinase  GTP | GTP + NAD+ -> GDP + H+ + NADP+ | cytosol | 2.7.1.23 | A3I7_RS0104475 [WP_018375584_1] | -
NADK2: NAD kinase  dATP | DATP + NAD+ -> DADP + H+ + NADP+ | cytosol | 2.7.1.23 | A3I7_RS0104475 [WP_018375584_1] | -
NADK3: NAD kinase  dGTP | DGTP + NAD+ -> DGDP + H+ + NADP+ | cytosol | 2.7.1.23 | A3I7_RS0104475 [WP_018375584_1] | -
NADK4: NAD kinase  dCTP | DCTP + NAD+ -> DCDP + H+ + NADP+ | cytosol | 2.7.1.23 | A3I7_RS0104475 [WP_018375584_1] | -
NADK5: NAD kinase  dTTP | DTTP + NAD+ -> DTDP + H+ + NADP+ | cytosol | 2.7.1.23 | A3I7_RS0104475 [WP_018375584_1] | -
PRAIS_1: Phosphoribosylaminoimidazole synthetase | ATP + 2-(Formamido)-N1-(5-phospho-D-ribosyl)acetamidine -> ADP + 5-amino-1-(5-phospho-D-ribosyl)imidazole + H+ + Phosphate | cytosol | 6.3.3.1 | purM [WP_018375447_1] | -